A KEGG organism pathway
Organism: Emergencia sp. JLR.KK010 (Prokaryotes > Bacteria > Clostridia > Emergencia)
Genes are placed on KEGG's reference pathway by orthology. The organism may not use every step.
Only part of this genome's gene assignments is listed here.

[Genes]
secA (V1225_02965): preprotein translocase subunit SecA [K03070; EC 7.4.2.8]
secE (V1225_00895): preprotein translocase subunit SecE [K03073]
secG (V1225_09475): preprotein translocase subunit SecG [K03075]
secY (V1225_04745): preprotein translocase subunit SecY [K03076]
ffh (V1225_07680): signal recognition particle subunit SRP54 [K03106; EC 3.6.5.4]
ftsY (V1225_09155): fused signal recognition particle receptor [K03110]
yajC (V1225_09670): preprotein translocase subunit YajC [K03210]
V1225_02515: YidC/Oxa1 family membrane protein insertase [K03217]
secF (V1225_09675): SecD/SecF fusion protein [K12257]

This pathway is Bacterial secretion system - Emergencia sp. JLR.KK010.
KEGG pathway emj03070
Class: Environmental Information Processing > Membrane transport
